Riboflavin biosynthesis in Methanolobus zinderi

Class: Cofactor biosynthesis. Proteins placed by automatic annotation (unreviewed entries).

Sub-pathway: 2-hydroxy-3-oxobutyl phosphate from D-ribulose 5-phosphate
Step 1 of 1: 3,4-dihydroxy-2-butanone-4-phosphate synthase (EC 4.1.99.12). Genes: ribB (HWN40_12340, A0A7D5EIJ2)
  D-ribulose 5-phosphate = (2S)-2-hydroxy-3-oxobutyl phosphate + formate + H(+) [RHEA:18457]

Sub-pathway: riboflavin from 2-hydroxy-3-oxobutyl phosphate and 5-amino-6-(D-ribitylamino)uracil
Step 1 of 2: 6,7-dimethyl-8-ribityllumazine synthase (EC 2.5.1.78). Genes: ribH (HWN40_08085, A0A7D5EH06)
  (2S)-2-hydroxy-3-oxobutyl phosphate + 5-amino-6-(D-ribitylamino)uracil = 6,7-dimethyl-8-(1-D-ribityl)lumazine + phosphate + 2 H2O + H(+) [RHEA:26152]
Step 2 of 2: riboflavin synthase (EC 2.5.1.9). Genes: HWN40_08090 (A0A7D5I5G0)
  2 6,7-dimethyl-8-(1-D-ribityl)lumazine + H(+) = 5-amino-6-(D-ribitylamino)uracil + riboflavin [RHEA:20772]

Not placed at a step:
Member: 2,5-diamino-6-(ribosylamino)-4(3H)-pyrimidinone 5'-phosphate reductase (EC 1.1.1.302). Genes: HWN40_12130 (A0A7D5IQC0)
  2,5-diamino-6-(1-D-ribitylamino)pyrimidin-4(3H)-one 5'-phosphate + NAD(+) = 2,5-diamino-6-(1-D-ribosylamino)pyrimidin-4(3H)-one 5'-phosphate + NADH + H(+) [RHEA:27274]
  2,5-diamino-6-(1-D-ribitylamino)pyrimidin-4(3H)-one 5'-phosphate + NADP(+) = 2,5-diamino-6-(1-D-ribosylamino)pyrimidin-4(3H)-one 5'-phosphate + NADPH + H(+) [RHEA:27278]
